Organism: Populus trichocarpa
Source: MapMan bin assignment (PLAZA 5.0)

Genes assigned to this bin (2):
- LOC7488048 (strigolactone esterase D14)
- LOC7497639 (strigolactone esterase D14)

MapMan bin: Phytohormone action > strigolactone > perception and signal transduction > signal transducer (DLK2)
Identifier: 11.9.2.5
Parent bin: Phytohormone action > strigolactone > perception and signal transduction
